RNA processing > organelle machinery > pre-mRNA splicing > mitochondrial RNA splicing > group-II intron splicing > splicing factor (MISF68)
Vanilla planifolia, MapMan bin assignment (PLAZA 5.0)

Identifier: 16.11.4.2.1.11
Parent bin: RNA processing > organelle machinery > pre-mRNA splicing > mitochondrial RNA splicing > group-II intron splicing

Genes assigned to this bin (1):
- HPP92_021740
